Isoprenoid biosynthesis in Beggiatoa leptomitoformis D-402

Genome GCF_001305575.3 (Gammaproteobacteria); 9 of 18 orthologous groups present.

- GpsA, Glycerol-3-phosphate dehydrogenase (COG0240; EC 1.1.1.94): AL038_RS08325 (WP_062151661.1, 334 aa)
  (1) sn-glycerol 3-phosphate + NAD(+) = dihydroxyacetone phosphate + NADH + H(+). (2) sn-glycerol 3-phosphate + NADP(+) = dihydroxyacetone phosphate + NADPH + H(+)
- Idi, Isopentenyldiphosphate isomerase (COG1443; EC 5.3.3.2): AL038_RS06850 (WP_062150867.1, 170 aa)
  isopentenyl diphosphate = dimethylallyl diphosphate
- Dxr, 1-deoxy-D-xylulose 5-phosphate reductoisomerase (COG0743; EC 1.1.1.267): AL038_RS15285 (WP_062154254.1, 394 aa)
  2-C-methyl-D-erythritol 4-phosphate + NADP(+) = 1-deoxy-D-xylulose 5-phosphate + NADPH + H(+)
- IspA, Geranylgeranyl pyrophosphate synthase (COG0142; EC 2.5.1.10): AL038_RS01990 (WP_062148244.1, 296 aa), AL038_RS02315 (WP_062148426.1, 322 aa)
  isopentenyl diphosphate + (2E)-geranyl diphosphate = (2E,6E)-farnesyl diphosphate + diphosphate
- IspD, 2-C-methyl-D-erythritol 4-phosphate cytidylyltransferase (COG1211; EC 2.7.7.60): AL038_RS07150 (WP_062151027.1, 232 aa)
  2-C-methyl-D-erythritol 4-phosphate + CTP + H(+) = 4-CDP-2-C-methyl-D-erythritol + diphosphate
- IspE, 4-diphosphocytidyl-2-C-methyl-D-erythritol 2-phosphate synthase (COG1947; EC 2.7.1.148): AL038_RS13830 (WP_062153747.1, 280 aa)
  4-CDP-2-C-methyl-D-erythritol + ATP = 4-CDP-2-C-methyl-D-erythritol 2-phosphate + ADP + H(+)
- IspF, 2-C-methyl-D-erythritol 2,4-cyclodiphosphate synthase (COG0245; EC 4.6.1.12): AL038_RS07340 (WP_201800139.1, 160 aa)
  4-CDP-2-C-methyl-D-erythritol 2-phosphate = 2-C-methyl-D-erythritol 2,4-cyclic diphosphate + CMP
- IspG, 4-hydroxy-3-methylbut-2-enyl diphosphate synthase IspG/GcpE (COG0821; EC 1.17.7.1;EC 1.17.7.3): AL038_RS08155 (WP_062151582.1, 375 aa)
  (2E)-4-hydroxy-3-methylbut-2-enyl diphosphate + 2 oxidized [2Fe-2S]-[ferredoxin] + H2O = 2-C-methyl-D-erythritol 2,4-cyclic diphosphate + 2 reduced [2Fe-2S]-[ferredoxin] + H(+); (2E)-4-hydroxy-3-methylbut-2-enyl diphosphate + oxidized [flavodoxin] + H2O + 2 H(+) = 2-C-methyl-D-erythritol 2,4-cyclic diphosphate + reduced [flavodoxin]
- IspH, 4-Hydroxy-3-methylbut-2-enyl diphosphate reductase IspH (COG0761; EC 1.17.7.4): AL038_RS04025 (WP_062149375.1, 315 aa)
  (1) isopentenyl diphosphate + 2 oxidized [2Fe-2S]-[ferredoxin] + H2O = (2E)-4-hydroxy-3-methylbut-2-enyl diphosphate + 2 reduced [2Fe-2S]-[ferredoxin] + 2 H(+). (2) dimethylallyl diphosphate + 2 oxidized [2Fe-2S]-[ferredoxin] + H2O = (2E)-4-hydroxy-3-methylbut-2-enyl diphosphate + 2 reduced [2Fe-2S]-[ferredoxin] + 2 H(+)
Not found in this genome: GlpA (COG0578), DAK1 (COG2376), GldA (COG0371), PksG (COG3425), HMG1 (COG1257), ERG12 (COG1577), ERG8 (COG3890), MVD1 (COG3407), LldD (COG1304)
